A KEGG organism pathway
Organism: Companilactobacillus heilongjiangensis (Prokaryotes > Bacteria > Bacilli > Companilactobacillus)
Genes are placed on KEGG's reference pathway by orthology. The organism may not use every step.

Reactions
- trans-3-Chloro-2-propene-1-ol => trans-3-Chloroallyl aldehyde. trans-3-Chloro-2-propene-1-ol + NAD+ <=> trans-3-Chloroallyl aldehyde + NADH + H+ (R05233, EC 1.1.1.1). Catalysed by acetaldehyde dehydrogenase / alcohol dehydrogenase: JP39_03220.
- cis-3-Chloro-2-propene-1-ol => cis-3-Chloroallyl aldehyde. cis-3-Chloro-2-propene-1-ol + NAD+ <=> cis-3-Chloroallyl aldehyde + NADH + H+ (R05234, EC 1.1.1.1). Catalysed by acetaldehyde dehydrogenase / alcohol dehydrogenase: JP39_03220.

The pathway described above: Chloroalkane and chloroalkene degradation - Companilactobacillus heilongjiangensis
KEGG pathway lhi00625
Class: Metabolism > Xenobiotics biodegradation and metabolism
